Organism: Neolewinella xylanilytica. Proteins placed by automatic annotation (unreviewed entries).

Sub-pathway: malonyl-CoA from acetyl-CoA
Step 1 of 1: biotin carboxylase (EC 6.3.4.14). Genes: CLV84_2426 (A0A2S6I2Y5)
  N(6)-biotinyl-L-lysyl-[protein] + hydrogencarbonate + ATP = N(6)-carboxybiotinyl-L-lysyl-[protein] + ADP + phosphate + H(+) [RHEA:13501]
Step 1 of 1: acetyl-CoA carboxytransferase (EC 2.1.3.15). Genes: accD (CLV84_4021, A0A2S6I062), accA (CLV84_2422, A0A2S6I374)
  N(6)-carboxybiotinyl-L-lysyl-[protein] + acetyl-CoA = N(6)-biotinyl-L-lysyl-[protein] + malonyl-CoA [RHEA:54728]

Not placed at a step:
Other members. Genes: CLV84_3513 (A0A2S6I5Z1)

Pathway: malonyl-CoA biosynthesis (lipid metabolism) in Neolewinella xylanilytica.
